AMP biosynthesis via de novo pathway in Haloquadratum walsbyi DSM 16790

Class: Purine metabolism. Proteins placed by automatic annotation (unreviewed entries).

Sub-pathway: AMP from IMP
Step 1 of 2: adenylosuccinate synthase (EC 6.3.4.4). Genes: purA (HQ_1660A, Q18JL8)
  IMP + L-aspartate + GTP = N(6)-(1,2-dicarboxyethyl)-AMP + GDP + phosphate + 2 H(+) [RHEA:15753]
